Organism: Thiocapsa bogorovii BBS, genome GCF_021228795.1 (Gammaproteobacteria); 6 of 9 orthologous groups of one pathway present.

- NadB, Aspartate oxidase (COG0029; EC 1.4.3.16): LT988_RS02865 (WP_232408751.1, 542 aa)
  L-aspartate + O2 = iminosuccinate + H2O2
- NadA, Quinolinate synthase (COG0379; EC 2.5.1.72): LT988_RS00605 (WP_232408349.1, 356 aa)
  iminosuccinate + dihydroxyacetone phosphate = quinolinate + phosphate + 2 H2O + H(+)
- NadC, Nicotinate-nucleotide pyrophosphorylase (COG0157; EC 2.4.2.19): LT988_RS09390 (WP_232409893.1, 296 aa)
  nicotinate beta-D-ribonucleotide + CO2 + diphosphate = quinolinate + 5-phospho-alpha-D-ribose 1-diphosphate + 2 H(+)
- NadD, Nicotinate mononucleotide adenylyltransferase (COG1057; EC 2.7.7.18): LT988_RS14905 (WP_232406345.1, 209 aa)
  nicotinate beta-D-ribonucleotide + ATP + H(+) = deamido-NAD(+) + diphosphate
- NadE, NAD+ synthase (COG0171; EC 6.3.1.5): LT988_RS08450 (WP_232409728.1, 541 aa)
  deamido-NAD(+) + NH4(+) + ATP = AMP + diphosphate + NAD(+) + H(+)
- PncC, Nicotinamide mononucleotide deamidase (COG1546; EC 3.5.1.42): LT988_RS22355 (WP_232407718.1, 169 aa)
  beta-nicotinamide D-ribonucleotide + H2O = nicotinate beta-D-ribonucleotide + NH4(+)
Not found in this genome: PncB (COG1488), NadR (COG1056), NadR3 (COG3172)

Pathway or system: NAD biosynthesis.
